A KEGG organism pathway
Organism: Aquicella siphonis (Prokaryotes > Bacteria > other Gammaproteobacteria > Aquicella)
Genes are placed on KEGG's reference pathway by orthology. The organism may not use every step.

Reaction sequence 1:
1) L-Glutamate => gamma-L-Glutamyl-L-cysteine. ATP + L-Glutamate + L-Cysteine <=> ADP + Orthophosphate + gamma-L-Glutamyl-L-cysteine (R00894, EC 6.3.2.2). Catalysed by glutamate---cysteine ligase: AQUSIP_03600; glutamate---cysteine ligase / carboxylate-amine ligase: ybdK_1 (AQUSIP_01090), ybdK_2 (AQUSIP_09190).
2) gamma-L-Glutamyl-L-cysteine => Glutathione. ATP + gamma-L-Glutamyl-L-cysteine + Glycine <=> ADP + Orthophosphate + Glutathione (R00497, EC 6.3.2.3). Catalysed by glutathione synthase: gshB (AQUSIP_03610).

Further reactions:
Glutathione => Cys-Gly + L-Glutamate. Glutathione + H2O <=> Cys-Gly + L-Glutamate (R00494, EC 3.4.19.13). Catalysed by gamma-glutamyltranspeptidase / glutathione hydrolase: ggt (AQUSIP_02030).
Cys-Gly => Glycine + L-Cysteine. Cys-Gly + H2O <=> L-Cysteine + Glycine (R00899, EC 3.4.11.1, 3.4.11.2). Catalysed by leucyl aminopeptidase: pepA_1 (AQUSIP_10920), pepA_2 (AQUSIP_10970); aminopeptidase N: pepN (AQUSIP_14030).
Glutathione + L-Amino acid => (5-L-Glutamyl)-L-amino acid + Cys-Gly. Glutathione + L-Amino acid <=> Cys-Gly + (5-L-Glutamyl)-L-amino acid (R01262, EC 2.3.2.2). Catalysed by gamma-glutamyltranspeptidase / glutathione hydrolase: ggt.
RX + Glutathione => R-S-Glutathione. RX + Glutathione <=> Halide + R-S-Glutathione (R03522, EC 2.5.1.18). Catalysed by glutathione S-transferase: gstB (AQUSIP_25890).
R-S-Glutathione => R-S-Cysteinylglycine + L-Glutamate. R-S-Glutathione + H2O <=> R-S-Cysteinylglycine + L-Glutamate (R03916, EC 2.3.2.2). Catalysed by gamma-glutamyltranspeptidase / glutathione hydrolase: ggt.
R-S-Cysteinylglycine => S-Substituted L-cysteine + Glycine. R-S-Cysteinylglycine + H2O <=> S-Substituted L-cysteine + Glycine (R04951, EC 3.4.11.1, 3.4.11.2). Catalysed by leucyl aminopeptidase: pepA_1, pepA_2; aminopeptidase N: pepN.
NADP+ => NADPH. Isocitrate + NADP+ <=> 2-Oxoglutarate + CO2 + NADPH + H+ (R00267, EC 1.1.1.42). Catalysed by isocitrate dehydrogenase: icd_1 (AQUSIP_14620), icd_2 (AQUSIP_18470).
Putrescine => Spermidine. S-Adenosylmethioninamine + Putrescine <=> 5'-Methylthioadenosine + Spermidine (R01920, EC 2.5.1.16). Catalysed by spermidine synthase: speE_1 (AQUSIP_00890).
Cadaverine => Aminopropylcadaverine. S-Adenosylmethioninamine + Cadaverine <=> 5'-Methylthioadenosine + Aminopropylcadaverine (R08359, EC 2.5.1.16). Catalysed by spermidine synthase: speE_1.

This pathway is Glutathione metabolism - Aquicella siphonis.
KEGG pathway asip00480
Class: Metabolism > Metabolism of other amino acids

Modules complete in this genome:
Glutathione biosynthesis, glutamate => glutathione (M00118)
